Organism: Cellulomonas composti. Proteins placed by automatic annotation (unreviewed entries).

Sub-pathway: menaquinol from 1,4-dihydroxy-2-naphthoate
Step 1 of 2: 1,4-dihydroxy-2-naphthoate polyprenyltransferase (EC 2.5.1.74). Genes: menA (CCO02nite_30350, A0A511JED8)
  an all-trans-polyprenyl diphosphate + 1,4-dihydroxy-2-naphthoate + H(+) = a 2-demethylmenaquinol + CO2 + diphosphate [RHEA:26478]
Step 2 of 2: demethylmenaquinone methyltransferase (EC 2.1.1.163). Genes: menG (CCO02nite_29520, A0A511JE83)
  a 2-demethylmenaquinol + S-adenosyl-L-methionine = a menaquinol + S-adenosyl-L-homocysteine + H(+) [RHEA:42640]

Not placed at a step:
Member: o-succinylbenzoate synthase (EC 4.2.1.113). Genes: menC (CCO02nite_30410, A0A511JF75)
  (1R,6R)-6-hydroxy-2-succinyl-cyclohexa-2,4-diene-1-carboxylate = 2-succinylbenzoate + H2O [RHEA:10196]
Member: 2-succinyl-5-enolpyruvyl-6-hydroxy-3-cyclohexene-1-carboxylic-acid synthase (EC 2.2.1.9). Genes: menD (CCO02nite_30420, A0A511JEG4)
  isochorismate + 2-oxoglutarate + H(+) = 5-enolpyruvoyl-6-hydroxy-2-succinyl-cyclohex-3-ene-1-carboxylate + CO2 [RHEA:25593]
Member: 1,4-dihydroxy-2-naphthoyl-CoA synthase (EC 4.1.3.36). Genes: menB (CCO02nite_30400, A0A511JEI5)
  2-succinylbenzoyl-CoA + H(+) = 1,4-dihydroxy-2-naphthoyl-CoA + H2O [RHEA:26562]

Pathway: menaquinone biosynthesis (quinol/quinone metabolism) in Cellulomonas composti.
